# Xylene degradation - Aquibium oceanicum
KEGG pathway meso00622
Organism: Aquibium oceanicum (Prokaryotes > Bacteria > Alphaproteobacteria > Aquibium)
The steps and any description are KEGG's general ones. This genome's genes are matched to them by orthology.
Only part of this genome's gene assignments is listed here.
Class: Metabolism > Xenobiotics biodegradation and metabolism

[Reactions]
- 2-Hydroxy-2,4-pentadienoate => 4-Hydroxy-2-oxopentanoate. 2-Hydroxy-2,4-pentadienoate + H2O <=> 4-Hydroxy-2-oxopentanoate (R02601, EC 4.2.1.80). Catalysed by 2-keto-4-pentenoate hydratase: BSQ44_18495.
- 2-Hydroxy-5-methyl-cis,cis-muconic semialdehyde => 2-Hydroxy-cis-hex-2,4-dienoate. 2-Hydroxy-5-methyl-cis,cis-muconic semialdehyde + H2O <=> Formate + 2-Hydroxy-cis-hex-2,4-dienoate (R05865, EC 3.7.1.9). Catalysed by 2-hydroxymuconate-semialdehyde hydrolase: BSQ44_10055.
